# Amino sugar and nucleotide sugar metabolism - Planococcus koreensis
KEGG pathway pkw00520
Organism: Planococcus koreensis (Prokaryotes > Bacteria > Bacilli > Planococcus)
Genes are placed on KEGG's reference pathway by orthology. The organism may not use every step.
Only part of this genome's gene assignments is listed here.
Class: Metabolism > Glycan biosynthesis and metabolism

Reactions
  UDP-glucose <=> UDP-alpha-D-galactose (R00291, EC 5.1.3.2). Catalysed by UDP-glucose 4-epimerase: galE (ACM1PH_14190).
  D-Glucose => alpha-D-Glucose 6-phosphate. Protein N(pi)-phospho-L-histidine + D-Glucose <=> Protein histidine + alpha-D-Glucose 6-phosphate (R02738, EC 2.7.1.199). Catalysed by glucose PTS system EIICBA or EIICB component: ptsG (ACM1PH_10510).
